Organism: Rattus norvegicus (translated from human by orthology)
Evidence: text mining, prediction, high-throughput screens or automatic expansion of pathway diagrams; not curated as such by hand

Text-mined or predicted regulation:
Transcription factors without a cited paper, each regulates transcription of [this gene product]: A0A8I5ZMQ8, A6IHU9, Egr1, Mitf, Prdm14, Runx1, Tal1, Tp53 [PAZAR, DoRothEA confidence D]; Atf4, Pax8 [ReMap, DoRothEA confidence D]

Target: Cntn6
Identifier: P97528
Protein name: Contactin-6